# Fcgr2b
Organism: Rattus norvegicus

Ligands in cell-cell communication lists:
- Crp (C-reactive protein): listed by ConnectomeDB2025; inferred from the human pair; PMID 33790888, 27207525
- Fgl2: listed by ConnectomeDB2025; inferred from the human pair; PMID 38902261